A KEGG organism pathway
Organism: Micromonas pusilla (Eukaryotes > Plants > Green algae > Mamiellophyceae)
The steps and any description are KEGG's general ones. This genome's genes are matched to them by orthology.

Reactions
- L-Selenocysteine => L-Alanine + Hydrogen selenide. L-Selenocysteine + Reduced acceptor <=> Hydrogen selenide + L-Alanine + Acceptor (R03599, EC 4.4.1.16). Catalysed by cysteine desulfurase / selenocysteine lyase: MICPUCDRAFT_38219.
- Hydrogen selenide => Selenophosphoric acid. ATP + Hydrogen selenide + H2O <=> AMP + Selenophosphoric acid + Orthophosphate (R03595, EC 2.7.9.3). Catalysed by selenide, water dikinase: SELD (MICPUCDRAFT_70214).
- O-Phosphoseryl-tRNA(Sec) + Selenophosphoric acid => L-Selenocysteinyl-tRNA(Sec). O-Phosphoseryl-tRNA(Sec) + Selenophosphoric acid + H2O <=> L-Selenocysteinyl-tRNA(Sec) + 2 Orthophosphate (R08224, EC 2.9.1.2). Catalysed by O-phospho-L-seryl-tRNASec:L-selenocysteinyl-tRNA synthase: MICPUCDRAFT_16680.
- Selenate => Adenylyl selenate. ATP + Selenate <=> Diphosphate + Adenylyl selenate (R04929, EC 2.7.7.4). Catalysed by sulfate adenylyltransferase: MICPUCDRAFT_30508.
- L-Selenocystathionine => Selenohomocysteine. L-Selenocystathionine + H2O <=> Selenohomocysteine + Ammonia + Pyruvate (R04941, EC 4.4.1.13). Catalysed by cysteine-S-conjugate beta-lyase: MICPUCDRAFT_2994.
- Selenohomocysteine => L-Selenomethionine. Selenohomocysteine + 5-Methyltetrahydropteroyltri-L-glutamate <=> L-Selenomethionine + Tetrahydropteroyltri-L-glutamate (R09365, EC 2.1.1.13). Catalysed by 5-methyltetrahydrofolate--homocysteine methyltransferase: MICPUCDRAFT_45154.
- L-Selenomethionine => Selenomethionyl-tRNA(Met). ATP + L-Selenomethionine + tRNA(Met) <=> AMP + Diphosphate + Selenomethionyl-tRNA(Met) (R04773, EC 6.1.1.10). Catalysed by methionyl-tRNA synthetase: MICPUCDRAFT_70268.
- Selenite => Hydrogen selenide. Hydrogen selenide + 3 NADP+ + 3 H2O <=> Selenite + 3 NADPH + 5 H+ (R03596, EC 1.8.1.9). Catalysed by thioredoxin reductase (NADPH): MICPUCDRAFT_23559; thioredoxin reductase (NADPH): TR (MICPUCDRAFT_70201).
- L-Seryl-tRNA(Sec) => O-Phosphoseryl-tRNA(Sec). L-Seryl-tRNA(Sec) + ATP <=> O-Phosphoseryl-tRNA(Sec) + ADP (R08223, EC 2.7.1.164). Catalysed by O-phosphoseryl-tRNA(Sec) kinase: MICPUCDRAFT_55939.
- Methylselenic acid => Methaneselenol. 2 NADPH + 2 H+ + Methylselenic acid <=> 2 NADP+ + 2 H2O + Methaneselenol (R09372, EC 1.8.1.9). Catalysed by thioredoxin reductase (NADPH): MICPUCDRAFT_23559; thioredoxin reductase (NADPH): TR.

This pathway is Selenocompound metabolism - Micromonas pusilla.
KEGG pathway mpp00450
Class: Metabolism > Metabolism of other amino acids
